Organism: Acer truncatum
Source: MapMan bin assignment (PLAZA 5.0)

Genes assigned to this bin (2):
- Atru.chr10.436
- Atru.chr12.1163

MapMan bin: Chromatin organisation > post-translational histone modification > histone lysine methylation > COMPASS histone trimethylation complex > component RBL
Identifier: 12.3.3.1.2
Parent bin: Chromatin organisation > post-translational histone modification > histone lysine methylation > COMPASS histone trimethylation complex
